Jasmonic acid biosynthesis

Organism: Jatropha curcas
Source: Plant Reactome R-JCU-1119332; GO: jasmonic acid biosynthetic process (GO:0009695)

Inferred computationally, by protein orthology, from the curated rice pathway; names of forms and residue numbers follow that pathway's proteins.

Part of: Hormone signaling, transport, and metabolism

Steps in order:

(1) Allene-oxide cyclase
12,13(S)-epoxylinolenate -> 12-oxo-cis-10,15-phytodienoate
Compartment: cytosol
Catalyst: Homologues of allene oxide cyclase 4 (LOC_OS03G32314.1), allene-oxide cyclase activity (EC 5.3.99.6)
Where:
  12,13(S)-epoxylinolenate = (9Z,13S,15Z)-12,13-epoxyoctadeca-9,11,15-trienoic acid
  12-oxo-cis-10,15-phytodienoate = (15Z)-12-oxophyto-10,15-dienoic acid
  Homologues of allene oxide cyclase 4 (LOC_OS03G32314.1) = any of JcCB0028241.10, JcCB0027191.10
Next: step 2

(2) 12-oxophytodienoate reductase
NADPH + 12-oxo-cis-10,15-phytodienoate + H+ -> NADP+ + 3-oxo-2-(cis-2'-pentenyl)-cyclopentane-1-octanoate
Compartment: cytosol
Catalyst: JcCB0177351.10, 12-oxophytodienoate reductase activity (EC 1.3.1.42)
Where:
  3-oxo-2-(cis-2'-pentenyl)-cyclopentane-1-octanoate = 8-[(1R,2R)-3-oxo-2-{(Z)-pent-2-en-1-yl}cyclopentyl]octanoic acid

(3) a phosphatidylcholine+H2O->a 1-acyl-2-lyso-glycerophosphocholine+linolenate
PC + H2O -> 1-acylglycerophosphocholine + ALA
Compartment: cytosol
Catalyst: Homologues of phospholipase A2 (LOC_OS03G50030.1), A2-type glycerophospholipase activity (EC 3.1.1.4)
Where:
  PC = 1,2-diacyl-sn-glycero-3-phosphocholine
  ALA = alpha-linolenic acid
  Homologues of phospholipase A2 (LOC_OS03G50030.1) = any of JcCA0316871.20, JcCB0682701.10
Next: step 4

(4) O2+linolenate->13-HPOT
ALA + O2 -> 13-HPOT
Compartment: cytosol
Catalyst: Linoleate 13S-lipoxygenase., linoleate 13S-lipoxygenase activity (EC 1.13.11.12)
Where:
  13-HPOT = (9Z,11E,13S,15Z)-13-hydroperoxyoctadeca-9,11,15-trienoic acid
  Linoleate 13S-lipoxygenase. = any of Homologues of lipoxygenase protein (LOC_OS04G37430.1), JcCB0620091.10, Homologues of lipozygenase protein (LOC_OS12G37350.1)
  Homologues of lipoxygenase protein (LOC_OS04G37430.1) = any of JcCB0462581.10, JcCB0891701.10, JcCA0284281.10, JcCB0101161.10, JcCA0261151.10
  Homologues of lipozygenase protein (LOC_OS12G37350.1) = any of JcCA0193141.10, JcCB0340161.20, JcCB0292551.10, JcCB0157621.10, JcCB0014511.10, JcCB0184991.10, JcCB0115771.10

Participating genes (18): JcCA0193141.10, JcCA0261151.10, JcCA0284281.10, JcCA0316871.20, JcCB0014511.10, JcCB0027191.10, JcCB0028241.10, JcCB0101161.10, JcCB0115771.10, JcCB0157621.10, JcCB0177351.10, JcCB0184991.10, JcCB0292551.10, JcCB0340161.20, JcCB0462581.10, JcCB0620091.10, JcCB0682701.10, JcCB0891701.10